Pentose phosphate pathway in unclassified Lachnospiraceae (metagenomic species pangenome msp_1991)
Subsystem of Gut microbiome atlas model msp_1991, a genome-scale metabolic model of unclassified Lachnospiraceae (metagenomic species pangenome msp_1991). It holds 9 reactions.
The model file names no subsystems; reactions are grouped by the subsystem or pathway that their identifiers have in BiGG, VMH, KEGG or MetaCyc, so a group may be only a fragment of its pathway.

- ATP + D-Ribose => ADP + ribose-5-phosphate in the cytosol. ATP:D-ribose 5-phosphotransferase (EC 2.7.1.15), no gene assigned.
- ATP + ribose-5-phosphate => AMP + PRPP in the cytosol. ATP:D-ribose-5-phosphate pyrophosphotransferase (EC 2.7.6.1), no gene assigned.
- ribose-5-phosphate <=> D-Ribulose5-phosphate in the cytosol. D-Ribose-5-phosphate ketol-isomerase (EC 5.3.1.6), no gene assigned.
- deoxyribose-5-phosphate <=> Acetaldehyde + Glyceraldehyde3-phosphate in the cytosol. 2-Deoxy-D-ribose-5-phosphate acetaldehyde-lyase (EC 4.1.2.4), no gene assigned.
- Glyceraldehyde3-phosphate + Sedoheptulose7-phosphate => ribose-5-phosphate + D-Xylulose5-phosphate in the cytosol. Sedoheptulose-7-phosphate:D-glyceraldehyde-3-phosphate (EC 2.2.1.1), no gene assigned.
- Glyceraldehyde3-phosphate + Sedoheptulose7-phosphate <=> D-fructose-6-phosphate + D-Erythrose4-phosphate in the cytosol. Sedoheptulose-7-phosphate:D-glyceraldehyde-3-phosphate (EC 2.2.1.2), no gene assigned.
- NAD + beta-D-Glucose <=> NADH + H+ + Gluconolactone in the cytosol. beta-D-Glucose:NAD+ 1-oxoreductase (EC 1.1.1.47), no gene assigned.
- NADP + beta-D-Glucose <=> NADPH + H+ + Gluconolactone in the cytosol. beta-D-Glucose:NADP+ 1-oxoreductase (EC 1.1.1.47), no gene assigned.
- ATP + Glycerate => ADP + 2-Phospho-D-glycerate in the cytosol. glycerate kinase (EC 2.7.1.31), no gene assigned.